Complex: Predicted complex DGKD-DGKG-DHTKD1-ZC2HC1A
Organism: Homo sapiens
Complex Portal accession: CPX-17567

Components:
1. DGKG (Diacylglycerol kinase gamma, UniProt P49619)
2. DGKD (Diacylglycerol kinase delta, UniProt Q16760)
3. ZC2HC1A (Zinc finger C2HC domain-containing protein 1A, UniProt Q96GY0)
4. DHTKD1 (2-oxoadipate dehydrogenase complex component E1, UniProt Q96HY7)

hu.MAP: huMAP3_13081.1
Evidence: machine learning method evidence used in automatic assertion (ECO:0008004)